Organism: Anaerococcus lactolyticus ATCC 51172. Proteins placed by automatic annotation (unreviewed entries).

Sub-pathway: XMP from xanthine
Step 1 of 1: xanthine phosphoribosyltransferase (EC 2.4.2.22). Genes: xpt (HMPREF0072_1669, C2BH49)
  XMP + diphosphate = xanthine + 5-phospho-alpha-D-ribose 1-diphosphate [RHEA:10800]

Pathway: XMP biosynthesis via salvage pathway (purine metabolism) in Anaerococcus lactolyticus ATCC 51172.
